A KEGG organism pathway
Organism: Chryseobacterium oryzae (Prokaryotes > Bacteria > Bacteroidota > Chryseobacterium)
Projected from a reference pathway through KEGG orthologs, so not all of it need apply to this organism.

Reactions
* L-Tryptophan => Indole. L-Tryptophan + H2O <=> Indole + Pyruvate + Ammonia (R00673, EC 4.1.99.1). Catalysed by tryptophanase: MTP08_13930.
* 3-Hydroxyanthranilate => Cinnavalininate. 2 3-Hydroxyanthranilate + 4 Oxygen <=> Cinnavalininate + 2 Superoxide + 2 Hydrogen peroxide + 2 H+ (R02670, EC 1.11.1.6). Catalysed by catalase: MTP08_12695, MTP08_14485.
* Indole-3-acetaldehyde => Indole-3-acetate. Indole-3-acetaldehyde + NAD+ + H2O <=> Indole-3-acetate + NADH + H+ (R02678, EC 1.2.1.3). Catalysed by aldehyde dehydrogenase (NAD+): MTP08_04855.
* 2-Oxoadipate => Glutaryl-CoA. 2-Oxoadipate + CoA + NAD+ <=> Glutaryl-CoA + CO2 + NADH + H+ (R01933, EC 1.2.1.-). Catalysed by dihydrolipoyl dehydrogenase: lpdA (MTP08_08275), lpdA (MTP08_08900); 2-oxoglutarate dehydrogenase E2 component (dihydrolipoamide succinyltransferase): MTP08_03460, odhB (MTP08_05360).
* Glutaryl-CoA => Crotonoyl-CoA. Glutaryl-CoA + Electron-transferring flavoprotein <=> Crotonoyl-CoA + Reduced electron-transferring flavoprotein + CO2 (R02488, EC 1.3.8.6). Catalysed by glutaryl-CoA dehydrogenase: MTP08_06235, MTP08_13480.
* Acetoacetyl-CoA => Acetyl-CoA. 2 Acetyl-CoA <=> CoA + Acetoacetyl-CoA (R00238, EC 2.3.1.9). Catalysed by acetyl-CoA C-acetyltransferase: MTP08_05675.
* 5-Hydroxyindoleacetaldehyde => 5-Hydroxyindoleacetate. 5-Hydroxyindoleacetaldehyde + NAD+ + H2O <=> 5-Hydroxyindoleacetate + H+ + NADH (R04903, EC 1.2.1.3). Catalysed by aldehyde dehydrogenase (NAD+): MTP08_04855.

Name of this pathway: Tryptophan metabolism - Chryseobacterium oryzae
KEGG pathway corz00380
Class: Metabolism > Amino acid metabolism
